A KEGG organism pathway
Organism: Fibrobacter succinogenes (Prokaryotes > Bacteria > Fibrobacterota > Fibrobacter)
Projected from a reference pathway through KEGG orthologs, so not all of it need apply to this organism.
Only part of this genome's gene assignments is listed here.

Interactions and regulation (reference wiring, genes placed by orthology)
  beta-Lactam antibiotics inhibits mrcA/FSU_1715 [mrcA], mrdA and the complex of FSU_0897 [acrB] + FSU_1331 [tolC].

Genes
  FSU_2249: glycosyl hydrolase, family 3 [K01207; EC 3.2.1.52]
  mrcA (FSU_0457): penicillin-binding protein 1A [K05366; EC 2.4.99.28, 3.4.16.4]
  FSU_1715: putative penicillin-binding protein [K05366; EC 2.4.99.28, 3.4.16.4]
  mrdA (FSU_2409): penicillin-binding protein 2 [K05515; EC 3.4.16.4]
  FSU_1331: outer membrane efflux protein [K12340]
  FSU_0897: multidrug efflux pump [K18138]

Name of this pathway: beta-Lactam resistance - Fibrobacter succinogenes
KEGG pathway fsc01501
Class: Human Diseases > Drug resistance: antimicrobial
